Organism: Oxynema aestuarii AP17. Proteins placed by automatic annotation (unreviewed entries).

Sub-pathway: thiamine phosphate from 4-amino-2-methyl-5-diphosphomethylpyrimidine and 4-methyl-5-(2-phosphoethyl)-thiazole
Step 1 of 1: thiamine phosphate synthase (EC 2.5.1.3). Genes: thiE (HCG48_04575, A0A6H1TTM8)
  2-(2-carboxy-4-methylthiazol-5-yl)ethyl phosphate + 4-amino-2-methyl-5-(diphosphooxymethyl)pyrimidine + 2 H(+) = thiamine phosphate + CO2 + diphosphate [RHEA:47848]
  4-methyl-5-(2-phosphooxyethyl)-thiazole + 4-amino-2-methyl-5-(diphosphooxymethyl)pyrimidine + H(+) = thiamine phosphate + diphosphate [RHEA:22328]
  2-[(2R,5Z)-2-carboxy-4-methylthiazol-5(2H)-ylidene]ethyl phosphate + 4-amino-2-methyl-5-(diphosphooxymethyl)pyrimidine + 2 H(+) = thiamine phosphate + CO2 + diphosphate [RHEA:47844]

Sub-pathway: thiamine diphosphate from thiamine phosphate
Step 1 of 1: thiamine-phosphate kinase (EC 2.7.4.16). Genes: thiL (HCG48_22260, A0A6H1U694)
  thiamine phosphate + ATP = thiamine diphosphate + ADP [RHEA:15913]

Not placed at a step:
Member: phosphomethylpyrimidine synthase (EC 4.1.99.17). Genes: thiC (HCG48_07830, A0A6H1TYQ9)
  5-amino-1-(5-phospho-beta-D-ribosyl)imidazole + S-adenosyl-L-methionine = 4-amino-2-methyl-5-(phosphooxymethyl)pyrimidine + CO + 5'-deoxyadenosine + formate + L-methionine + 3 H(+) [RHEA:24840]
Member: thiazole synthase (EC 2.8.1.10); glycine oxidase (EC 1.4.3.19). Genes: thiO (HCG48_18430, A0A6H1U1P8)
  [ThiS sulfur-carrier protein]-C-terminal-Gly-aminoethanethioate + 2-iminoacetate + 1-deoxy-D-xylulose 5-phosphate = [ThiS sulfur-carrier protein]-C-terminal Gly-Gly + 2-[(2R,5Z)-2-carboxy-4-methylthiazol-5(2H)-ylidene]ethyl phosphate + 2 H2O + H(+) [RHEA:26297]
  glycine + O2 + H2O = glyoxylate + H2O2 + NH4(+) [RHEA:11532]
Member: aminopyrimidine aminohydrolase (EC 3.5.99.2). Genes: tenA (HCG48_22550, A0A6H1U3T1)
  4-amino-5-aminomethyl-2-methylpyrimidine + H2O = 4-amino-5-hydroxymethyl-2-methylpyrimidine + NH4(+) [RHEA:31799]
  thiamine + H2O = 5-(2-hydroxyethyl)-4-methylthiazole + 4-amino-5-hydroxymethyl-2-methylpyrimidine + H(+) [RHEA:17509]

Pathway: thiamine diphosphate biosynthesis (cofactor biosynthesis) in Oxynema aestuarii AP17.
